Oxidative Phosphorylation in Streptomyces turgidiscabies Car8
Subsystem of EMBL GEMs Streptomyces turgidiscabies Car8, a genome-scale metabolic model of Streptomyces turgidiscabies Car8. It holds 19 reactions and 34 genes.
The model file names no subsystems; reactions are grouped by the subsystem or pathway that their identifiers have in BiGG, VMH, KEGG or MetaCyc, so a group may be only a fragment of its pathway.

1. Calcium transport via ABC system (CA2abc), EC 3.6.3.8
   ATP [cytosol] + H2O [cytosol] + Calcium [extracellular space] => ADP [cytosol] + Calcium [cytosol] + H+ [cytosol] + Phosphate [cytosol]
   Genes: PV735_RS09955

2. Formate dehydrogenase (quinone-8: 2 protons) (FDH2), EC 1.2.2.1
   Formate [cytosol] + 3 H+ [cytosol] + Ubiquinone-8 [cytosol] => CO2 [cytosol] + Ubiquinol-8 [cytosol] + 2 H+ [extracellular space]
   Genes: PV735_RS13200

3. Glycerol-3-phosphate dehydrogenase (ubiquinone-8) (G3PD5)
   Glycerol 3-phosphate + Ubiquinone-8 => Dihydroxyacetone phosphate + Ubiquinol-8  (cytosol)
   Genes: PV735_RS13735

4. Glycerol-3-phosphate dehydrogenase (menaquinone-8) (G3PD6)
   Glycerol 3-phosphate + Menaquinone 8 => Dihydroxyacetone phosphate + Menaquinol 8  (cytosol)
   Genes: PV735_RS13735

5. Glycerol-3-phosphate dehydrogenase (demethylmenaquinone-8) (G3PD7), EC 1.1.99.5
   2-Demethylmenaquinone 8 + Glycerol 3-phosphate => 2-Demethylmenaquinol 8 + Dihydroxyacetone phosphate  (cytosol)
   Genes: PV735_RS13735

6. Glucose dehydrogenase (ubiquinone-8 as acceptor) (periplasm) (GLCDpp)
   Ubiquinone-8 [cytosol] + D-Glucose [periplasm] + H2O [periplasm] => Ubiquinol-8 [cytosol] + D-Gluconate [periplasm] + H+ [periplasm]
   Genes: PV735_RS00980 or WP_078507533.1

7. L-Lactate dehydrogenase (ubiquinone) (L_LACD2), EC 1.1.2.3
   L-Lactate + Ubiquinone-8 => Pyruvate + Ubiquinol-8  (cytosol)
   Genes: PV735_RS03545 or (PV735_RS03600 and PV735_RS03610 and PV735_RS03605)

8. Pyruvate oxidase (POX)
   H2O + Pyruvate + Ubiquinone-8 => Acetate + CO2 + Ubiquinol-8  (cytosol)
   Genes: PV735_RS27720

9. L-Lactate dehydrogenase (menaquinone) (L_LACD3), EC 1.1.2.3
   L-Lactate + Menaquinone 8 => Menaquinol 8 + Pyruvate  (cytosol)
   Genes: PV735_RS03600 and PV735_RS03610 and PV735_RS03605

10. NADH dehydrogenase (menaquinone-8 & 0 protons) (NADH10)
   H+ + Menaquinone 8 + NADH => Menaquinol 8 + NAD+  (cytosol)
   Genes: PV735_RS31110 or PV735_RS27210 or PV735_RS12305

11. NADH dehydrogenase (ubiquinone-8 ) (NADH5)
   H+ + NADH + Ubiquinone-8 => NAD+ + Ubiquinol-8  (cytosol)
   Genes: PV735_RS31110 or PV735_RS27210 or PV735_RS12305 or PV735_RS04240

12. NADH dehydrogenase (demethylmenaquinone-8 & 0 protons) (NADH9)
   2-Demethylmenaquinone 8 + H+ + NADH => 2-Demethylmenaquinol 8 + NAD+  (cytosol)
   Genes: PV735_RS31110 or PV735_RS27210 or PV735_RS12305

13. NADPH Quinone Reductase (Ubiquinone-8) (NADPHQR2)
   H+ + NADPH + Ubiquinone-8 => NADP+ + Ubiquinol-8  (cytosol)
   Genes: PV735_RS29370 or PV735_RS09615

14. NAD transhydrogenase (NADTRHD), EC 1.6.1.3
   NAD+ + NADPH => NADH + NADP+  (cytosol)
   Genes: sthA

15. Nitrite Reductase (NADH) (NTRIR2x), EC 1.7.1.4
   5 H+ + 3 NADH + Nitrite => 2 H2O + 3 NAD+ + Ammonium  (cytosol)
   Genes: PV735_RS20485 and nirB and nirD

16. QRr
   H+ + NADPH + Ubiquinone => NADP+ + Ubiquinol  (cytosol)
   Genes: PV735_RS05780

17. Thioredoxin reductase (NADPH) (TRDR), EC 1.8.1.9
   H+ + NADPH + Oxidized thioredoxin => NADP+ + Reduced thioredoxin  (cytosol)
   Genes: PV735_RS04805 or trxB or trxA or PV735_RS39245 or PV735_RS33785 or WP_086025712.1

18. CYO1a
   2 H+ [cytosol] + 2 Ferricytochrome c [cytosol] + Ubiquinol [cytosol] => 2 H+ [extracellular space] + 2 Ferrocytochrome c C42H53FeN8O6S2 [cytosol] + Ubiquinone [cytosol]
   Genes: qcrA and qcrC and qcrB

19. CYO1b
   0.5 O2 + 2 Ferrocytochrome c C42H53FeN8O6S2 => H2O + 2 Ferricytochrome c  (cytosol)
   Genes: ctaD and WP_044471514.1 and ctaE and WP_086025713.1

Genes: PV735_RS09955, qcrA, qcrC, qcrB, ctaD, WP_044471514.1, ctaE, WP_086025713.1, PV735_RS13200, PV735_RS13735, PV735_RS00980, WP_078507533.1, PV735_RS03545, PV735_RS03600, PV735_RS03610, PV735_RS03605, PV735_RS31110, PV735_RS27210, PV735_RS12305, PV735_RS04240, PV735_RS29370, PV735_RS09615, sthA, PV735_RS20485, nirB, nirD, PV735_RS27720, PV735_RS05780, PV735_RS04805, trxB, trxA, PV735_RS39245, PV735_RS33785, WP_086025712.1